Protoheme biosynthesis in Debaryomyces fabryi

Class: Porphyrin-containing compound metabolism. Proteins placed by automatic annotation (unreviewed entries).

Sub-pathway: protoheme from protoporphyrin-IX
Step 1 of 1: protoporphyrin ferrochelatase (EC 4.98.1.1). Genes: AC631_02356 (A0A0V1Q0I5)
  heme b + 2 H(+) = protoporphyrin IX + Fe(2+) [RHEA:22584]
